GMP biosynthesis in Vibrio marinisediminis

Class: Purine metabolism. Proteins placed by automatic annotation (unreviewed entries).

Sub-pathway: GMP from XMP (L-Gln route)
Step 1 of 1: GMP synthase (glutamine-hydrolyzing) (EC 6.3.5.2). Genes: guaA (H2O73_17800, A0A7W2FU06)
  XMP + L-glutamine + ATP + H2O = GMP + L-glutamate + AMP + diphosphate + 2 H(+) [RHEA:11680]
